One subsystem of Minicystis-rosea (paromita98/RECONSTRUCTION-OF-GENOME-SCALE-METABOLIC-MODEL), a genome-scale metabolic model of Minicystis rosea: 13 reactions and 6 genes.

1. 5,10-methylenetetrahydrofolate:NAD+ oxidoreductase, EC 1.5.1.15
   NAD + 5-10-Methylenetetrahydrofolate ⇌ NADH + 5-10-Methenyltetrahydrofolate  (cytosol)

2. 5,10-methylenetetrahydrofolate:NADP+ oxidoreductase, EC 1.5.1.5
   NADP + 5-10-Methylenetetrahydrofolate ⇌ NADPH + 5-10-Methenyltetrahydrofolate  (cytosol)
   Genes: NZ_CP016211_1_5527984_5528820

3. 5,10-Methenyltetrahydrofolate 5-hydrolase(decyclizing), EC 3.5.4.9
   H2O + 5-10-Methenyltetrahydrofolate ⇌ H+ + 10-Formyltetrahydrofolate  (cytosol)
   Genes: NZ_CP016211_1_5527996_5528826

4. 10-Formyltetrahydrofolate amidohydrolase, EC 3.5.1.10
   H2O + 10-Formyltetrahydrofolate → H+ + Formate + Tetrahydrofolate  (cytosol)

5. Formate:tetrahydrofolate ligase (ADP-forming), EC 6.3.4.3
   ATP + Formate + Tetrahydrofolate → ADP + Phosphate + 10-Formyltetrahydrofolate  (cytosol)
   Genes: NZ_CP016211_1_6557590_6559266

6. 5,10-Methylenetetrahydrofolate:glycine hydroxymethyltransferase, EC 2.1.2.1
   H2O + Glycine + 5-10-Methylenetetrahydrofolate ⇌ L-Serine + Tetrahydrofolate  (cytosol)
   Genes: NZ_CP016211_1_8272502_8273758

7. 5,10-methylenetetrahydromethanopterin:glycine hydroxymethyltransferase, EC 2.1.2.1
   L-Serine + H4MPT → H2O + Glycine + 5,10-Methylenetetrahydromethanopterin  (cytosol)
   Genes: NZ_CP016211_1_8272502_8273758 Closed in the default model.

8. 5-methyltetrahydrofolate:NADP+ oxidoreductase, EC 1.5.1.20, 1.1.1.171
   H+ + NADPH + 5-10-Methylenetetrahydrofolate → NADP + 5-Methyltetrahydrofolate  (cytosol)
   Genes: NZ_CP016211_1_11687773_11685896

9. 5-Methyltetrahydrofolate:L-homocysteine S-methyltransferase, EC 2.1.1.13
   Homocysteine + 5-Methyltetrahydrofolate → L-Methionine + Tetrahydrofolate  (cytosol)
   Genes: NZ_CP016211_1_8143512_8147219

10. 5-Formyltetrahydrofolate cyclo-ligase (ADP-forming), EC 6.3.3.2
   ATP + 5-Formyltetrahydrofolate → ADP + Phosphate + 5-10-Methenyltetrahydrofolate  (cytosol)

11. 5-methyltetrahydrofolate:NAD+ oxidoreductase, EC 1.5.1.20, 1.1.1.171
   H+ + NADH + 5-10-Methylenetetrahydrofolate → NAD + 5-Methyltetrahydrofolate  (cytosol)
   Genes: NZ_CP016211_1_11687773_11685896

12. 5-methyltetrahydrofolate:ferredoxin oxidoreductase, EC 1.5.7.1
   2 H+ + 5-10-Methylenetetrahydrofolate + 2 Reducedferredoxin → 5-Methyltetrahydrofolate + 2 Oxidizedferredoxin  (cytosol)

13. 5-methyltetrahydropteroyltri-L-glutamate:L-selenohomocysteine Se-methyltransferase, EC 2.1.1.13
   5-Methyltetrahydropteroyltri-L-glutamate + Selenohomocysteine ⇌ Tetrahydropteroyltri-L-glutamate + Selenomethionine  (cytosol)
   Genes: NZ_CP016211_1_8143512_8147219

Subsystem: folate transformations I